One subsystem of 74940 (GEMsforTrophicLevels), a genome-scale metabolic model of Oncorhynchus tshawytscha: 524 reactions and 146 genes (part 4 of 4).

reaction | equation | compartment | EC | gene rule | PMID
RE3164R | H+ + NADPH + trans,cis,cis-2,11,14-eicosatrienoyl-CoA ⇌ (11Z,14Z)-eicosadienoyl-CoA + NADP+ | endoplasmic reticulum | - | LOC112226870 or ENSOTSG00005029910 or elovl1b or LOC112260539 or LOC112250658 | 10970790
Enoyl Coenzyme A Hydratase | 3alpha,7alpha,12alpha-trihydroxy-5beta-cholest-24-enoyl-CoA + H2O ⇌ 24(R),25(R)-Varanoyl Coenzyme A | mitochondria | 4.2.1.17 | LOC112256902 or hadhb or ehhadh or hadhab or echs1 | 10709654
3-Hydroxyacyl Coenzyme A Dehydrogenase | NAD+ + 24(R),25(R)-Varanoyl Coenzyme A ⇌ H+ + NADH + 24-Oxo-25(R)-Trihydroxycoprostanoyl Coenzyme A | mitochondria | 1.1.1.35 | hsd17b10 or hsd17b4 or ENSOTSG00005019584 or ehhadh or ENSOTSG00005024468 or LOC112264155 | 10709654
Enoyl Coenzyme A Hydratase | 3alpha,7alpha,12alpha-trihydroxy-5beta-cholest-24-enoyl-CoA + H2O ⇌ 24(R),25(R)-Varanoyl Coenzyme A | peroxisome | 4.2.1.17 | ehhadh | 10709654
3-Hydroxyacyl Coenzyme A Dehydrogenase | NAD+ + 24(R),25(R)-Varanoyl Coenzyme A ⇌ H+ + NADH + 24-Oxo-25(R)-Trihydroxycoprostanoyl Coenzyme A | peroxisome | 1.1.1.35 | hsd17b4 or ehhadh or LOC112264155 | 10709654
3-Hydroxyacyl Coenzyme A Dehydrogenase | NAD+ + 24(R),25(R)-Varanoyl Coenzyme A ⇌ H+ + NADH + 24-Oxo-25(R)-Trihydroxycoprostanoyl Coenzyme A | cytosol | 1.1.1.35 | - | 10709654
Acyl Coenzyme A Oxidase | O2 + Cis-6-Dodecenoyl Coenzyme A → H2O2 + trans,cis-lauro-2,6-dienoyl-CoA | peroxisome | 1.3.3.6 | ENSOTSG00005000194 or ENSOTSG00005018127 or ENSOTSG00005018419 or ENSOTSG00005024490 or acox1 or ENSOTSG00005029579 or acox3 | 11356164, 7775433
3-Hydroxyacyl Coenzyme A Dehydrogenase | H+ + NADPH + 2-trans-4-cis-decadienoyl-CoA ⇌ NADP+ + trans-3-decenoyl-CoA | cytosol | 1.1.1.35 | hsd17b10 | 11356164, 7775433
Transport of 2-Methylcrotonoyl Coenzyme A into Cytosol | tiglyl-CoA [mitochondria] ⇌ tiglyl-CoA [cytosol] | several | - | LOC112225498 or LOC112240306 | 20511713, 11859412, 16908521, 8001684
Transport of (R)-3-Hydroxybutanoyl Coenzyme A into Cytosol | (R)-3-hydroxybutanoyl-CoA [mitochondria] ⇌ (R)-3-hydroxybutanoyl-CoA [cytosol] | several | - | LOC112225498 or LOC112240306 | 20511713, 11859412, 16908521, 8001684
Transport of Butyryl Carnitine into the Extra Cellular Space | O-butanoylcarnitine [cytosol] → O-butanoylcarnitine [extracellular] | several | 1.1.1.62 | - | -
Transport of Octanoyl Carnitine into the Extra Cellular Space | L-octanoylcarnitine [cytosol] → L-octanoylcarnitine [extracellular] | several | - | - | -
Transport of Decanoate (N-C10:0) into the E.R. by Diffusion | decanoic acid [cytosol] ⇌ decanoic acid [endoplasmic reticulum] | several | - | - | -
Fatty Acid Omega Oxidation (Mc10->W-Ohmc10), Endoplasmatic Reticulum | H+ + NADPH + O2 + decanoic acid → H2O + NADP+ + W-Hydroxydecanoicacid | endoplasmic reticulum | - | ENSOTSG00005000142 or ENSOTSG00005006187 or ENSOTSG00005006814 or ENSOTSG00005026058 or ENSOTSG00005033113 | -
Transport of W-Hydroxydecanoic Acid by Diffusion | W-Hydroxydecanoicacid [endoplasmic reticulum] ⇌ W-Hydroxydecanoicacid [cytosol] | several | - | - | 10331655, 11478366
Fatty Acid Omega Oxidation (W-Ohmc10->Dc10) | H2O + 2 NAD+ + W-Hydroxydecanoicacid → 3 H+ + 2 NADH + Sebacicacid | cytosol | - | (LOC112240293 or LOC112239159) and (LOC112261663 or ENSOTSG00005020900 or ENSOTSG00005021220) | -
Activation of Sebacic Acidd | ATP + CoA + Sebacicacid → AMP + PPi + Sebacoyl Coenzyme A | cytosol | - | - | -
Transport of Sebacic Acid into Cytosol (Diffusion) | Sebacicacid [peroxisome] ⇌ Sebacicacid [cytosol] | several | - | - | -
Absorption Or Uptake of 13-Docosenoic Acid into Cells | ATP [cytosol] + cis-erucic acid [extracellular] + CoA [cytosol] → AMP [cytosol] + PPi [cytosol] + 13-Docosenoyl Coenzyme A [cytosol] | several | - | ENSOTSG00005000872 or ENSOTSG00005004372 or ENSOTSG00005018862 or ENSOTSG00005019040 or ENSOTSG00005019098 or ENSOTSG00005020114 or ENSOTSG00005020279 or ENSOTSG00005021189 or ENSOTSG00005022124 or ENSOTSG00005024466 or LOC112257384 or LOC112235516 or slc27a6 or LOC112247300 | 16868315, 17901542, 17495600
Transport of Docosanoic Acid by Diffusion | behenic acid [cytosol] ⇌ behenic acid [endoplasmic reticulum] | several | - | - | 10331655, 11478365
Fatty Acid Omega Oxidation by Hydroxylases (C22->C22Dc), Endoplasmatic Reticulum | behenic acid + 2 H+ + 3 NADPH + 3 O2 → 4 H2O + 3 NADP+ + Docosanedioicacid | endoplasmic reticulum | - | ENSOTSG00005000142 or ENSOTSG00005006187 or ENSOTSG00005006814 or ENSOTSG00005026058 or ENSOTSG00005033113 | 15716582, 19783438
Transport of Docosanedioic Acid by Diffusion | Docosanedioicacid [endoplasmic reticulum] ⇌ Docosanedioicacid [cytosol] | several | - | - | 10331655, 11478366
Excretion of Docosanedioic Acid | Docosanedioicacid [cytosol] ⇌ Docosanedioicacid [extracellular] | several | - | - | 15716582
Fatty Acid Omega Oxidation (C22->W-Ohc22), Endoplasmatic Reticulum | behenic acid + NADPH + O2 → H2O + NADP+ + W-Hydroxydocosanoicacid | endoplasmic reticulum | - | ENSOTSG00005000142 or ENSOTSG00005006187 or ENSOTSG00005006814 or ENSOTSG00005026058 or ENSOTSG00005033113 | 15716582, 19783438
Transport of W-Hydroxydocosanoic Acid by Diffusion | W-Hydroxydocosanoicacid [endoplasmic reticulum] ⇌ W-Hydroxydocosanoicacid [cytosol] | several | - | - | 10331655, 11478366
Fatty Acid Omega Oxidation (W-Ohc22->C22Dc) | H2O + 2 NAD+ + W-Hydroxydocosanoicacid → 2 H+ + 2 NADH + Docosanedioicacid | cytosol | - | (LOC112240293 or LOC112239159) and (LOC112261663 or ENSOTSG00005020900 or ENSOTSG00005021220) | 15716582
Fatty Acid Beta Oxidation (C10:1->C8:0), Peroxisomal | (2E)-decenoyl-CoA + CoA + H2O + NAD+ → acetyl-CoA + H+ + NADH + octanoyl-CoA | peroxisome | - | (hsd17b4 or LOC112264155) and acaa1 and ehhadh | 20558530
Fatty Acid Beta Xoidation (C12:1->C10), Peroxisomal | (2E)-dodecenoyl-CoA + CoA + H2O + NAD+ → acetyl-CoA + decanoyl-CoA + H+ + NADH | peroxisome | - | (hsd17b4 or LOC112264155) and acaa1 and ehhadh | 10709653, 11296696, 11330072, 16766224
Fatty Acid Alpha Oxidation (2-Hydroxyphytanoyl Coenzyme A) (NADP), Peroxisomal | 2-hydroxyphytanoyl-CoA + H2O + NADP+ → formyl-CoA + 2 H+ + NADPH + pristanic acid | peroxisome | - | (LOC112240293 or LOC112239159) and hacl1 | 11356164, 8144536
Fatty Acid Alpha Oxidation (2-Hydroxyphytanoyl Coenzyme A) (NAD), Peroxisomal | 2-hydroxyphytanoyl-CoA + H2O + NAD+ → formyl-CoA + 2 H+ + NADH + pristanic acid | peroxisome | - | (LOC112240293 or LOC112239159) and hacl1 | 11591435
Fatty Acid Omega Oxidation (C16->W-Ohc16), Endoplasmatic Reticulum | H+ + NADPH + O2 + palmitate → H2O + NADP+ + 16-hydroxyhexadecanoic acid | endoplasmic reticulum | - | ENSOTSG00005000142 or ENSOTSG00005006187 or ENSOTSG00005006814 or ENSOTSG00005026058 or ENSOTSG00005033113 | 4703570, 9827430, 15060085
Transport of W-Hydroxypalmitic Acid by Diffusion | 16-hydroxyhexadecanoic acid [endoplasmic reticulum] ⇌ 16-hydroxyhexadecanoic acid [cytosol] | several | - | - | 10331655, 11478366
Fatty Acid Omega Oxidation (W-Ohc16->C16Dc) | 16-hydroxyhexadecanoic acid + H2O + 2 NAD+ → 3 H+ + 2 NADH + Hexadecanediocacid | cytosol | - | (LOC112240293 or LOC112239159) and (LOC112261663 or ENSOTSG00005020900 or ENSOTSG00005021220) | 15060085
Transport of Hexadecanedioc Acid by Diffusion | Hexadecanediocacid [cytosol] ⇌ Hexadecanediocacid [endoplasmic reticulum] | several | - | - | 10331655, 11478366
Fatty Acid Activation (C16Dc), Endoplasmatic Reticulum | ATP + CoA + Hexadecanediocacid → AMP + PPi + Hexadecanedioyl Coenzyme A | endoplasmic reticulum | - | acsl5 | 15060085
Transport of Hexadecanedioyl Coa | Hexadecanedioyl Coenzyme A [endoplasmic reticulum] ⇌ Hexadecanedioyl Coenzyme A [cytosol] | several | - | LOC112225498 or LOC112240306 | 20511713, 11859412, 16908521, 8001684
Transport of Hexadecanedioyl Coa | Hexadecanedioyl Coenzyme A [endoplasmic reticulum] → Hexadecanedioyl Coenzyme A [peroxisome] | several | - | LOC112225498 or LOC112240306 | 20511713, 11859412, 16908521, 8001684
Fatty Acid Beta Oxidation (C16Dc->C14Dc), Peroxisomal | CoA + H2O + NAD+ + O2 + Hexadecanedioyl Coenzyme A → acetyl-CoA + H+ + H2O2 + NADH + Tetradecanedioyl Coenzyme A | peroxisome | - | (hsd17b4 or LOC112264155) and (ENSOTSG00005000194 or acox1 or ENSOTSG00005029579) and acaa1 and ehhadh | 15060085, 9827430
Fatty Acid Beta Oxidation (C14Dc->C12Dc), Peroxisomal | CoA + H2O + NAD+ + O2 + Tetradecanedioyl Coenzyme A → acetyl-CoA + H+ + H2O2 + NADH + Dodecanedioyl Coenzyme A | peroxisome | - | (hsd17b4 or LOC112264155) and (ENSOTSG00005000194 or acox1 or ENSOTSG00005029579) and acaa1 and ehhadh | 15060085, 9827430, 12651823
Thioesterification of Dodecanedioyl Coenzyme A for Release into Cytosol | H2O + Dodecanedioyl Coenzyme A → CoA + H+ + Dodecanedioic Acid | peroxisome | - | acot8 | 15007068, 18538142
Transport of Dodecanedioic Acid by Diffusion | Dodecanedioic Acid [peroxisome] ⇌ Dodecanedioic Acid [cytosol] | several | - | - | -
Activation of Dodecanedioic Acid | ATP + CoA + Dodecanedioic Acid → AMP + PPi + Dodecanedioyl Coenzyme A | cytosol | - | - | -
Fatty Acid Beta Oxidation (C12Dc->C10Dc), Peroxisomal | CoA + H2O + NAD+ + O2 + Dodecanedioyl Coenzyme A → acetyl-CoA + H+ + H2O2 + NADH + Sebacoyl Coenzyme A | peroxisome | - | (hsd17b4 or LOC112264155) and (ENSOTSG00005000194 or acox1 or ENSOTSG00005029579) and acaa1 and ehhadh | 15060085, 9827430
Fatty Acid Beta Oxidation (C10Dc->C8Dc) | CoA + H2O + NAD+ + O2 + Sebacoyl Coenzyme A → acetyl-CoA + H+ + H2O2 + NADH + Suberyl Coenzyme A | peroxisome | - | (hsd17b4 or LOC112264155) and (ENSOTSG00005000194 or acox1 or ENSOTSG00005029579) and acaa1 and ehhadh | 15060085, 9827430
Fatty Acid Beta Oxidation (C8Dc->C6Dc), Peroxisomal | CoA + H2O + NAD+ + O2 + Suberyl Coenzyme A → acetyl-CoA + H+ + H2O2 + NADH + Adipoyl Coenzyme A | peroxisome | - | (hsd17b4 or LOC112264155) and (ENSOTSG00005000194 or acox1 or ENSOTSG00005029579) and acaa1 and ehhadh | 15060085, 9827430
Production of Adipoyl Carnitine | L-carnitine + Adipoyl Coenzyme A ⇌ CoA + Adipoyl Carnitine | peroxisome | - | LOC112222698 or ENSOTSG00005018473 or LOC112225585 | 15060085, 20560540
Thioesterification of Adipoyl Coenzyme A for Release into Cytosol | H2O + Adipoyl Coenzyme A → CoA + H+ + Adipic Acid | peroxisome | - | acot8 | 15007068, 18538142
Transport into Cytosol (Diffusion) | Adipic Acid [peroxisome] ⇌ Adipic Acid [cytosol] | several | - | - | -
Activation of Adipic Acid for Formation of Adipoyl Carnitine | ATP + CoA + Adipic Acid → AMP + PPi + Adipoyl Coenzyme A | cytosol | - | - | -
Fatty Acid Beta Oxidation (C6Dc->C4Dc), Peroxisomal | CoA + H2O + NAD+ + O2 + Adipoyl Coenzyme A → acetyl-CoA + H+ + H2O2 + NADH + succinyl-CoA | peroxisome | - | (hsd17b4 or LOC112264155) and (ENSOTSG00005000194 or acox1 or ENSOTSG00005029579) and acaa1 and ehhadh | 15060085, 9827430
Production of Succinyl Carnitine | L-carnitine + succinyl-CoA ⇌ CoA + Succinyl Carnitine | peroxisome | - | LOC112222698 or ENSOTSG00005018473 or LOC112225585 | 15060085, 20560540
Thioesterification of Succinyl Coenzyme A for Release into Cytosol | H2O + succinyl-CoA → CoA + H+ + succinate | peroxisome | 3.1.2.3 | ENSOTSG00005009862 or acot8 or ENSOTSG00005027398 or LOC112236707 or LOC112247000 | 15007068, 18538142
Formation of 3-Hydroxy-Adipoyl Coa | H2O + O2 + Adipoyl Coenzyme A → H2O2 + 3-Hydroxy-Adipoyl Coenzyme A | peroxisome | 1.3.3.6, 4.2.1.17 | ((ENSOTSG00005000194 or acox1 or ENSOTSG00005029579) and ehhadh) or ((ENSOTSG00005000194 or acox1 or ENSOTSG00005029579) and (LOC112266872 or LOC112265285)) | 2739576
Formation of 3-Hydroxy-Adipate | H2O + 3-Hydroxy-Adipoyl Coenzyme A → CoA + H+ + 3-Hydroxy-Adipate | peroxisome | - | - | 2739576
Thioesterification of Suberyl Coenzyme A for Release into Cytosol | H2O + Suberyl Coenzyme A → CoA + H+ + Suberic Acid | peroxisome | - | acot8 | 15007068, 18538142
Transport of Suberic Acid into Cytosol (Diffusion) | Suberic Acid [peroxisome] ⇌ Suberic Acid [cytosol] | several | - | - | -
Activation of Suberic Acid for Formation of Suberyl Carnitine | ATP + CoA + Suberic Acid → AMP + PPi + Suberyl Coenzyme A | cytosol | - | - | -
Production of Suberyl Carnitine | L-carnitine + Suberyl Coenzyme A ⇌ CoA + Suberyl Carnitine | peroxisome | - | LOC112222698 or ENSOTSG00005018473 or LOC112225585 | 15060085, 20560540
Formation of 3-Hydoxy-Suberyl Coa | H2O + O2 + Suberyl Coenzyme A → H2O2 + 3-Hydoxy-Suberyl Coenzyme A | peroxisome | 1.3.3.6, 4.2.1.17 | ((ENSOTSG00005000194 or acox1 or ENSOTSG00005029579) and ehhadh) or ((ENSOTSG00005000194 or acox1 or ENSOTSG00005029579) and (LOC112266872 or LOC112265285)) | -
Formation of 3-Hydoxy-Suberic Acid | H2O + 3-Hydoxy-Suberyl Coenzyme A → CoA + H+ + 3-Hydoxy-Suberic Acid | peroxisome | - | - | -
Production of Sebacoyl Carnitine | L-carnitine + Sebacoyl Coenzyme A ⇌ CoA + Sebacoyl Carnitine | peroxisome | - | LOC112222698 or ENSOTSG00005018473 or LOC112225585 | 15060085, 20560540
Thioesterification of Sebacoylcoa for Release into Cytosol | H2O + Sebacoyl Coenzyme A → CoA + H+ + Sebacicacid | peroxisome | - | acot8 | 15007068, 18538142
Formation of 3-Hydroxy-Sebacoyl Coa | H2O + O2 + Sebacoyl Coenzyme A → H2O2 + 3-Hydroxy-Sebacoyl Coenzyme A | peroxisome | 1.3.3.6, 4.2.1.17 | ((ENSOTSG00005000194 or acox1 or ENSOTSG00005029579) and ehhadh) or ((ENSOTSG00005000194 or acox1 or ENSOTSG00005029579) and (LOC112266872 or LOC112265285)) | 8295400, 14708889, 1444166
Formation of 3-Hydroxy-Sebacic Acid | H2O + 3-Hydroxy-Sebacoyl Coenzyme A → CoA + H+ + 3-Hydroxy-Sebacic Acid | peroxisome | - | - | 8295400, 14708889, 1444166
Production of Dodecanedioyl Carnitine | L-carnitine + Dodecanedioyl Coenzyme A ⇌ CoA + Dodecanedioyl Carnitine | peroxisome | - | LOC112222698 or ENSOTSG00005018473 or LOC112225585 | 15060085, 20560540
Fatty Acid Beta Oxidation (C17->C15), Mitochondrial | CoA + FAD + H2O + heptadecanoyl-CoA + NAD+ → acetyl-CoA + FADH2 + H+ + NADH + pentadecanoyl-CoA | mitochondria | - | (LOC112256902 or hadhab) and acadvl and hadhb | -
Beta Oxidation of Long Chain Fatty Acid (Odd Chain) | 6 CoA + 6 FAD + 6 H2O + 6 NAD+ + pentadecanoyl-CoA → 6 acetyl-CoA + 6 FADH2 + 6 H+ + 6 NADH + propanoyl-CoA | mitochondria | 1.3.99.3 | ENSOTSG00005004127 or LOC112230855 or LOC112220230 or ENSOTSG00005039816 | 2565344
Fatty Acid Beta Oxidation (C15->C13), Mitochondrial | CoA + FAD + H2O + NAD+ + pentadecanoyl-CoA → acetyl-CoA + FADH2 + H+ + NADH + Tridecanoyl Coenzyme A | mitochondria | - | (LOC112256902 or hadhab) and acadvl and hadhb | -
Fatty Acid Beta Oxidation (C13->C11), Mitochondrial | CoA + FAD + H2O + NAD+ + Tridecanoyl Coenzyme A → acetyl-CoA + FADH2 + H+ + NADH + Undecanoyl Coenzyme A | mitochondria | - | (LOC112256902 or hadhab) and acadvl and hadhb | -
Fatty Acid Beta Oxidation (C11->C9), Mitochondrial | CoA + FAD + H2O + NAD+ + Undecanoyl Coenzyme A → acetyl-CoA + FADH2 + H+ + NADH + Nonanoyl Coenzyme A | mitochondria | - | (ENSOTSG00005004127 or ENSOTSG00005039816) and (ENSOTSG00005019584 or ENSOTSG00005024468) and (acaa2 or LOC112248600) and echs1 | -
Fatty Acid Beta Oxidation (C9->C7), Mitochondrial | CoA + FAD + H2O + NAD+ + Nonanoyl Coenzyme A → acetyl-CoA + FADH2 + H+ + NADH + Heptanoyl Coenzyme A | mitochondria | - | (ENSOTSG00005004127 or ENSOTSG00005039816) and (ENSOTSG00005019584 or ENSOTSG00005024468) and (acaa2 or LOC112248600) and echs1 | -
Fatty Acid Beta Oxidation (C7->C5), Mitochondrial | CoA + FAD + H2O + NAD+ + Heptanoyl Coenzyme A → acetyl-CoA + FADH2 + H+ + NADH + Pentanoyl Coenzyme A | mitochondria | - | (ENSOTSG00005004127 or ENSOTSG00005039816) and (ENSOTSG00005019584 or ENSOTSG00005024468) and (acaa2 or LOC112248600) and echs1 | -
Fatty Acid Beta Oxidation (C5->C3), Mitochondrial | CoA + FAD + H2O + NAD+ + Pentanoyl Coenzyme A → acetyl-CoA + FADH2 + H+ + NADH + propanoyl-CoA | mitochondria | - | (LOC112230855 or LOC112220230) and (ENSOTSG00005019584 or ENSOTSG00005024468) and (acaa2 or LOC112248600) and echs1 | -
Fatty Acid Beta Oxidation (C22:5->C22:6), Mitochondrial | (4Z,7Z,10Z,13Z,16Z)-docosapentaenoyl-CoA + FAD → FADH2 + 2,4,7,10,13,16-Docosahexenoyl Coenzyme A | mitochondria | - | acadvl | -
Fatty Acid Beta Oxidation (C22:6->C22:5), Mitochondrial | H+ + NADPH + 2,4,7,10,13,16-Docosahexenoyl Coenzyme A → NADP+ + 3,7,10,13,16-Docosapentenoyl Coenzyme A | mitochondria | - | LOC112222869 or ENSOTSG00005022544 | 7818482
Isomerization (C22:5), Mitochondrial | 3,7,10,13,16-Docosapentenoyl Coenzyme A → 2,7,10,13,16-Docosapentenoyl Coenzyme A | mitochondria | - | ENSOTSG00005018126 or ENSOTSG00005019144 or ENSOTSG00005021033 or ENSOTSG00005021121 | -
Fatty Acid Beta Oxidation (C22:5->C20:4), Mitochondrial | CoA + H2O + NAD+ + 2,7,10,13,16-Docosapentenoyl Coenzyme A → acetyl-CoA + H+ + NADH + 5,8,11,14-Eicosatetraenoyl Coenzyme A | mitochondria | - | (LOC112256902 or hadhab) and hadhb | 20195903, 20490924
Fatty Acid Beta Oxidation (C20:4->C18:4), Mitochondrial | CoA + FAD + H2O + NAD+ + 5,8,11,14-Eicosatetraenoyl Coenzyme A → acetyl-CoA + FADH2 + H+ + NADH + 3,6,9,12-Octadecatetraenoyl Coenzyme A | mitochondria | - | (LOC112256902 or hadhab) and acadvl and hadhb | 20195903, 20490924
Isomerization of (C18:4), Mitochondrial | 3,6,9,12-Octadecatetraenoyl Coenzyme A → 2,6,9,12-Octadecatetraenoyl Coenzyme A | mitochondria | - | ENSOTSG00005018126 or ENSOTSG00005019144 or ENSOTSG00005021033 or ENSOTSG00005021121 | -
Fatty Acid Beta Oxidation (C18:4->C16:3), Mitochondrial | CoA + H2O + NAD+ + 2,6,9,12-Octadecatetraenoyl Coenzyme A → acetyl-CoA + H+ + NADH + 4,7,10-Hexadecatrienoyl Coenzyme A | mitochondria | - | (LOC112256902 or hadhab) and hadhb | 20195903, 20490924
Fatty Acid Beta Oxidation (C22:6->C22:7), Mitochondrial | (4Z,7Z,10Z,13Z,16Z,19Z)-docosahexaenoyl-CoA + FAD → FADH2 + 2,4,7,10,13,16,19-Docosaheptenoyl Coenzyme A | mitochondria | - | acadvl | -
Fatty Acid Beta Oxidation (C22:7->C22:6), Mitochondrial | H+ + NADPH + 2,4,7,10,13,16,19-Docosaheptenoyl Coenzyme A → NADP+ + 3,7,10,13,16,19-Docosahexenoyl Coenzyme A | mitochondria | - | LOC112222869 or ENSOTSG00005022544 | 7818482
Isomerization (C22:6), Mitochondrial | 3,7,10,13,16,19-Docosahexenoyl Coenzyme A → 2,7,10,13,16,19-Docosahexenoyl Coenzyme A | mitochondria | - | ENSOTSG00005018126 or ENSOTSG00005019144 or ENSOTSG00005021033 or ENSOTSG00005021121 | -
Fatty Acid Beta Oxidation (C22:6->C20:5), Mitochondrial | CoA + H2O + NAD+ + 2,7,10,13,16,19-Docosahexenoyl Coenzyme A → acetyl-CoA + H+ + NADH + 5,8,11,14,17-Eicosapentenoyl Coenzyme A | mitochondria | - | (LOC112256902 or hadhab) and acadvl and hadhb | 20195903, 20490924
Fatty Acid Beta Oxidation (C20:5->C18:5), Mitochondrial | CoA + FAD + H2O + NAD+ + 5,8,11,14,17-Eicosapentenoyl Coenzyme A → acetyl-CoA + FADH2 + H+ + NADH + 3,6,9,12,15-Octadecapentenoyl Coenzyme A | mitochondria | - | (LOC112256902 or hadhab) and acadvl and hadhb | 20195903, 20490924
Isomerization (C18:5), Mitochondrial | 3,6,9,12,15-Octadecapentenoyl Coenzyme A → 2,6,9,12,15-Octadecapentenoyl Coenzyme A | mitochondria | - | ENSOTSG00005018126 or ENSOTSG00005019144 or ENSOTSG00005021033 or ENSOTSG00005021121 | -
Fatty Acid Beta Oxidation (C18:5->C16:4), Mitochondrial | CoA + H2O + NAD+ + 2,6,9,12,15-Octadecapentenoyl Coenzyme A → acetyl-CoA + H+ + NADH + 4,7,10,13-Hexadecatetraenoyl Coenzyme A | mitochondria | - | (LOC112256902 or hadhab) and acadvl and hadhb | 20195903, 20490924
Hydrolysis of 5, 8, 11, 14, 17-Eicosapentenoylcoa to 5, 8, 11, 14, 17-Eicosapentenoic Acid | H2O + 5,8,11,14,17-Eicosapentenoyl Coenzyme A → CoA + H+ + 5,8,11,14,17-Eicosapentenoic Acid | mitochondria | 3.1.2.2 | ENSOTSG00005009862 or acot13 or acot8 or acot7 or ENSOTSG00005027398 or LOC112236707 or ENSOTSG00005039248 or LOC112247000 | 11755680
Fatty Acid Beta Oxidation (C24:1->C22:1), Peroxisomal | (15Z)-tetracosenoyl-CoA + CoA + H2O + NAD+ + O2 → acetyl-CoA + H+ + H2O2 + NADH + 13-Docosenoyl Coenzyme A | peroxisome | - | (hsd17b4 or LOC112264155) and (ENSOTSG00005000194 or acox1 or ENSOTSG00005029579) and acaa1 and ehhadh | 20626744
Fatty Acid Beta Oxidation (C22:1->C20:1), Peroxisomal | CoA + H2O + NAD+ + O2 + 13-Docosenoyl Coenzyme A → acetyl-CoA + H+ + H2O2 + NADH + 11-Eicosenoyl Coenzyme A | peroxisome | - | (hsd17b4 or LOC112264155) and (ENSOTSG00005000194 or acox1 or ENSOTSG00005029579) and acaa1 and ehhadh | 20626744
Fatty Acid Beta Xoidation (C20:1->C18:1), Peroxisomal | CoA + H2O + NAD+ + O2 + 11-Eicosenoyl Coenzyme A → acetyl-CoA + H+ + H2O2 + NADH + 9-Octadecenoyl Coenzyme A | peroxisome | - | (hsd17b4 or LOC112264155) and (ENSOTSG00005000194 or acox1 or ENSOTSG00005029579) and acaa1 and ehhadh | 20626744, 3821403
Fatty Acid Beta Xoidation (C18:1->C16:1), Peroxisomal | CoA + H2O + NAD+ + O2 + 9-Octadecenoyl Coenzyme A → acetyl-CoA + H+ + H2O2 + NADH + 7-Hexadecenoyl Coenzyme A | peroxisome | - | (hsd17b4 or LOC112264155) and (ENSOTSG00005000194 or acox1 or ENSOTSG00005029579) and acaa1 and ehhadh | 10709653, 11296696, 11330072, 16766224, 3821403
Fatty Acid Beta Xoidation (C16:1->C14:1), Peroxisomal | CoA + H2O + NAD+ + O2 + 7-Hexadecenoyl Coenzyme A → acetyl-CoA + H+ + H2O2 + NADH + 5-Tetradecenoyl Coenzyme A | peroxisome | - | (hsd17b4 or LOC112264155) and (ENSOTSG00005000194 or acox1 or ENSOTSG00005029579) and acaa1 and ehhadh | 10709653, 11296696, 11330072, 16766224
Fatty Acid Beta Xoidation (C14:1->C12:1), Peroxisomal | CoA + H2O + NAD+ + O2 + 5-Tetradecenoyl Coenzyme A → (3Z)-dodecenoyl-CoA + acetyl-CoA + H+ + H2O2 + NADH | peroxisome | - | (hsd17b4 or LOC112264155) and (ENSOTSG00005000194 or acox1 or ENSOTSG00005029579) and acaa1 and ehhadh | 10709653, 11296696, 11330072, 16766224
Fatty Acid Beta Oxidation (C5->C5Oh), Mitochondrial | 3-methylcrotonyl-CoA + H2O → 3-Hydroxyisovaleryl Coenzyme A | mitochondria | - | - | -
Transport of 3-Hydroxyisovalerylcoa from Mitochondria into the Cytosol | 3-Hydroxyisovaleryl Coenzyme A [mitochondria] ⇌ 3-Hydroxyisovaleryl Coenzyme A [cytosol] | several | - | LOC112225498 or LOC112240306 | 20511713, 11859412, 16908521, 8001684
Fatty Acid Beta Oxidation (C9Br->C7Br), Mitochondrial | CoA + FAD + H2O + NAD+ + 4,8-Dimethylnonanoyl Coenzyme A → acetyl-CoA + FADH2 + H+ + NADH + 2,6-Dimethyl Heptanoyl Coenzyme A | mitochondria | - | - | 9469587, 9714723, 11591435
Fatty Acid Beta Oxidation Trans (C18:2->C16:2), Mitochondrial | (6Z,9Z)-octadecadienoyl-CoA + CoA + FAD + H2O + NAD+ → acetyl-CoA + FADH2 + H+ + NADH + Trans7,10-Hexadecadienoyl Coenzyme A | mitochondria | - | (LOC112256902 or hadhab) and acadvl and hadhb | 20195903, 20490924
Fatty Acid Beta Oxidation (C16:2->C16:2Oh), Mitochondrial | FAD + H2O + Trans7,10-Hexadecadienoyl Coenzyme A → FADH2 + 3-Hydroxy Trans7,10-Hexadecadienoyl Coenzyme A | mitochondria | - | (LOC112256902 or hadhab) and acadvl | 21281499
Transport of 3-Hydroxy Trans7, 10-Hexadecadienoylcoa from Mitochondria into Cytosol | 3-Hydroxy Trans7,10-Hexadecadienoyl Coenzyme A [mitochondria] ⇌ 3-Hydroxy Trans7,10-Hexadecadienoyl Coenzyme A [cytosol] | several | - | LOC112225498 or LOC112240306 | 20511713, 11859412, 16908521, 8001684
Fatty Acid Beta Oxidation Trans (C16:2->C14:2), Mitochondrial | CoA + FAD + H2O + NAD+ + Trans7,10-Hexadecadienoyl Coenzyme A → acetyl-CoA + FADH2 + H+ + NADH + Trans5,8Tetradecadienoyl Coenzyme A | mitochondria | - | (LOC112256902 or hadhab) and acadvl and hadhb | 20195903, 20490924
Fatty Acid Beta Oxidation (C14:2->C14:2Oh), Mitochondrial | FAD + H2O + Trans5,8Tetradecadienoyl Coenzyme A → FADH2 + 3-Hydroxy Trans5,8Tetradecadienoyl Coenzyme A | mitochondria | - | (LOC112256902 or hadhab) and acadvl | 21281499
Transport of 3-Hydroxytetradeca Dienoyl Coenzyme A from Mitochondria into Cytosol | 3-Hydroxy Trans5,8Tetradecadienoyl Coenzyme A [mitochondria] ⇌ 3-Hydroxy Trans5,8Tetradecadienoyl Coenzyme A [cytosol] | several | - | LOC112225498 or LOC112240306 | 20511713, 11859412, 16908521, 8001684
Fatty Acid Beta Oxidation Trans (C14:2->C12:2), Mitochondrial | CoA + FAD + H2O + NAD+ + Trans5,8Tetradecadienoyl Coenzyme A → acetyl-CoA + FADH2 + H+ + NADH + Trans3,6Dodecadienoyl Coenzyme A | mitochondria | - | (LOC112256902 or hadhab) and acadvl and hadhb | 20195903, 20490924
Isomerization Trans (C12:2), Mitochondrial | Trans3,6Dodecadienoyl Coenzyme A → Trans2,6Dodecadienoyl Coenzyme A | mitochondria | - | ENSOTSG00005018126 or ENSOTSG00005019144 or ENSOTSG00005021033 or ENSOTSG00005021121 | -
Fatty Acid Beta Oxidation Trans (C12:2->C10:1), Mitochondrial | CoA + H2O + NAD+ + Trans2,6Dodecadienoyl Coenzyme A → acetyl-CoA + H+ + NADH + Trans4Decenoyl Coenzyme A | mitochondria | - | (ENSOTSG00005019584 or ENSOTSG00005024468) and (acaa2 or LOC112248600) and echs1 | 20195903, 20490924
Fatty Acid Beta Oxidation Trans (C10:1->C10:2), Mitochondrial | FAD + Trans4Decenoyl Coenzyme A → FADH2 + Cis2Trans4Decadienoyl Coenzyme A | mitochondria | - | ENSOTSG00005004127 or ENSOTSG00005039816 | 15337167
Fatty Acid Beta Oxidation Trans (C10:2->C10:1), Mitochondrial | H+ + NADPH + Cis2Trans4Decadienoyl Coenzyme A → NADP+ + trans-3-decenoyl-CoA | mitochondria | - | LOC112222869 or ENSOTSG00005022544 | 7818482
Hydrolysis of Trans7, 10-Hexadecadienoylcoa to 7Z, 10Z-Hexadecadienoic Acid | H2O + Trans7,10-Hexadecadienoyl Coenzyme A → CoA + H+ + 7Z,10Z-Hexadecadienoic Acid | mitochondria | 3.1.2.2 | ENSOTSG00005009862 or acot13 or acot8 or acot7 or ENSOTSG00005027398 or LOC112236707 or ENSOTSG00005039248 or LOC112247000 | 11755680
Transport of Glutaryl Coenzyme A from Mitochondria into Cytosol | glutaryl-CoA [mitochondria] ⇌ glutaryl-CoA [cytosol] | several | - | LOC112225498 or LOC112240306 | 20511713, 11859412, 16908521, 8001684
Transport of Isovaleryl Coenzyme A from Mitochondria into Cytosol | isovaleryl-CoA [mitochondria] → isovaleryl-CoA [cytosol] | several | - | LOC112225498 or LOC112240306 | 20511713, 11859412, 16908521, 8001684
Uptake of Vaccenic Acid | ATP [cytosol] + cis-vaccenic acid [extracellular] + CoA [cytosol] → AMP [cytosol] + PPi [cytosol] + 11-Octadecenoyl Coenzyme A [cytosol] | several | - | ENSOTSG00005000872 or ENSOTSG00005004372 or ENSOTSG00005018862 or ENSOTSG00005019040 or ENSOTSG00005019098 or ENSOTSG00005020114 or ENSOTSG00005020279 or ENSOTSG00005021189 or ENSOTSG00005022124 or ENSOTSG00005024466 or LOC112257384 or LOC112235516 or slc27a6 or LOC112247300 | 16868315, 17901542, 17495600
Activation of Succinate | ATP + CoA + succinate → AMP + PPi + succinyl-CoA | cytosol | - | - | -
Transport of Myristoyl Carnitine into Extra Cellular Space | tetradecenoylcarnitine(5) [cytosol] → tetradecenoylcarnitine(5) [extracellular] | several | - | - | -
Acylcoa Hydrolase, Cis, Cis-11, 14-Eicosadienoyl Coenzyme A | (11Z,14Z)-eicosadienoyl-CoA + H2O → CoA + H+ + Cis,Cis-11,14-Eicosadienoic Acid | cytosol | 3.1.2.2 | - | -
Acylcoa Hydrolase, Cytosolic | H2O + hexanoyl-CoA ⇌ CoA + H+ + Hexanoate (N-C6:0) | cytosol | 3.1.2.2 | - | -
Hydrolysis of Tetradecadienoyl Coenzyme A to Cis-5, 8-Tetradecadienoic Acid | H2O + Tetradecadienoyl Coenzyme A → CoA + H+ + Cia-5,8, Tetradecadienoic Acid | cytosol | 3.1.2.2 | - | -
Hydrolysis of Fatty Acyl Coenzyme A (14:1) | H2O + Tetradecenoyl Coenzyme A (N-C14:1) → (9E)-tetradecenoic acid + CoA + H+ | cytosol | - | ENSOTSG00005009862 or ENSOTSG00005027398 or LOC112236707 or LOC112247000 | -
Formation of Hexanoic Acid | H2O + hexanoyl-CoA → CoA + H+ + hexanoic acid | cytosol | - | - | 8371066
Formation of 5-Hydroxy-Hexanoate | H+ + hexanoic acid + NADPH + O2 → H2O + NADP+ + 5-Hydroxyhexanoic Acid | cytosol | - | - | 8371066
Formation of 7-Hydroxy-Octanoate | H+ + NADPH + O2 + octanoic acid → H2O + NADP+ + 7-Hydroxy-Octanoate | cytosol | - | - | 8799296, 2094705
Formation of Ethylmalonyl Coa | butyryl-CoA + CO2 → H+ + Ethylmalonyl Coenzyme A | cytosol | - | - | 500826, 8283379, 22133302, 8725270
Formation of Ethylmalonic Acid | H2O + Ethylmalonyl Coenzyme A → CoA + H+ + Ethylmalonic Acid | cytosol | - | - | 500826, 8283379, 22133302, 8725270
Formation of Methyl-Succinyl Coa | Ethylmalonyl Coenzyme A → Methyl-Succinyl Coenzyme A | cytosol | 1.1.1.27 | - | 8799296, 2094705
Formation of Methyl-Succinate | H2O + Methyl-Succinyl Coenzyme A → CoA + H+ + Methyl-Succinate | cytosol | - | - | 8799296, 2094705
Dehydrogenation of Heptadecanoyl Coa | FAD + heptadecanoyl-CoA → FADH2 + Trans-Delta-2-Heptadecanoyl Coenzyme A | mitochondria | 1.3.8.8 | acadl | -
Hydrolysis of Heptadecenoyl Coa | H2O + Trans-Delta-2-Heptadecanoyl Coenzyme A → CoA + H+ + Trans-Delta-2-Heptadecanoic Acid | mitochondria | 3.1.2.2 | ENSOTSG00005009862 or acot13 or acot8 or acot7 or ENSOTSG00005027398 or LOC112236707 or ENSOTSG00005039248 or LOC112247000 | 11755680
Hydrolysis of Trans, Cis, Cis-2, 11, 14-Eicosatrienoyl Coenzyme A to Trans, Cis, Cis-2, 11, 14-Eicosatrienoic Acid | H2O + trans,cis,cis-2,11,14-eicosatrienoyl-CoA → CoA + H+ + Trans,Cis,Cis-2,11,14-Eicosatrienoic Acid | cytosol | 3.1.2.2 | ENSOTSG00005009862 or acot13 or ENSOTSG00005024093 or acot7 or ENSOTSG00005027398 or LOC112236707 or ENSOTSG00005029353 or ENSOTSG00005039248 or LOC112247000 or ENSOTSG00005047560 | 11755680
Electron Transfer Flavoprotein | FADH2 + Electron Transfer Flavoprotein Oxidized → FAD + Electron Transfer Flavoprotein Reduced | mitochondria | - | (ENSOTSG00005005810 or etfb or ENSOTSG00005021771) and (ENSOTSG00005008245 or etfa or ENSOTSG00005021383 or ENSOTSG00005042857) | 3170610, 7601336
Electron Transfer Flavoprotein-Ubiquinone Oxidoreductase | ubiquinone + Electron Transfer Flavoprotein Reduced → ubiquinol + Electron Transfer Flavoprotein Oxidized | mitochondria | 1.5.5.1 | LOC112256342 or LOC112247601 | 10444348, 12049629
Peroxisomal Acyl Coenzyme A Thioesterase | H2O + phytanoyl-CoA → CoA + H+ + Phytanate | peroxisome | - | ENSOTSG00005009862 or ENSOTSG00005027398 or LOC112236707 or LOC112247000 | 10944470
Fatty Acid Activation (C16Br), Peroxisomal | ATP + CoA + Phytanate → AMP + phytanoyl-CoA + PPi | peroxisome | - | ENSOTSG00005018862 or ENSOTSG00005019040 or ENSOTSG00005019098 or ENSOTSG00005020114 or ENSOTSG00005020279 or ENSOTSG00005021189 or ENSOTSG00005022124 or ENSOTSG00005024466 | 11591435
Boundary reactions, extracellular, both ways: Cis,Cis-11,14-Eicosadienoic Acid.

Subsystem: Fatty acid oxidation